Organism: Methanoculleus bourgensis MS2. Proteins placed by automatic annotation (unreviewed entries).

Member: fructose-bisphosphatase (EC 3.1.3.11); fructose-bisphosphate aldolase (EC 4.1.2.13). Genes: fbpA (BN140_1300, I7J8P3)
  beta-D-fructose 1,6-bisphosphate + H2O = beta-D-fructose 6-phosphate + phosphate [RHEA:11064]
  beta-D-fructose 1,6-bisphosphate = D-glyceraldehyde 3-phosphate + dihydroxyacetone phosphate [RHEA:14729]
Member: pyruvate, water dikinase (EC 2.7.9.2). Genes: ppsA1 (BN140_0540, I7J7K2), ppsA3 (BN140_2172, I7L0W5)
  pyruvate + ATP + H2O = phosphoenolpyruvate + AMP + phosphate + 2 H(+) [RHEA:11364]
Member: triose-phosphate isomerase (EC 5.3.1.1). Genes: tpiA (BN140_2031, I7LNB3)
  D-glyceraldehyde 3-phosphate = dihydroxyacetone phosphate [RHEA:18585]

Pathway: gluconeogenesis (carbohydrate biosynthesis) in Methanoculleus bourgensis MS2.
